Organism: Paenirhodobacter ferrireducens. Proteins placed by automatic annotation (unreviewed entries).

Sub-pathway: N(2)-acetyl-L-ornithine from L-glutamate
Step 1 of 4: amino-acid N-acetyltransferase (EC 2.3.1.1); glutamate N-acetyltransferase (EC 2.3.1.35). Genes: argJ (EOW65_09870, A0A443LHY4)
  L-glutamate + acetyl-CoA = N-acetyl-L-glutamate + CoA + H(+) [RHEA:24292]
  N(2)-acetyl-L-ornithine + L-glutamate = N-acetyl-L-glutamate + L-ornithine [RHEA:15349]
Step 2 of 4: acetylglutamate kinase (EC 2.7.2.8). Genes: argB (EOW65_19325, A0A443L4R1)
  N-acetyl-L-glutamate + ATP = N-acetyl-L-glutamyl 5-phosphate + ADP [RHEA:14629]
Step 3 of 4: N-acetyl-gamma-glutamyl-phosphate reductase (EC 1.2.1.38). Genes: argC (EOW65_04930, A0A443LP12)
  N-acetyl-L-glutamate 5-semialdehyde + phosphate + NADP(+) = N-acetyl-L-glutamyl 5-phosphate + NADPH + H(+) [RHEA:21588]
Step 4 of 4: acetylornithine transaminase (EC 2.6.1.11). Genes: argD (EOW65_04760, A0A443LQP4)
  N(2)-acetyl-L-ornithine + 2-oxoglutarate = N-acetyl-L-glutamate 5-semialdehyde + L-glutamate [RHEA:18049]

Sub-pathway: carbamoyl phosphate from bicarbonate
Step 1 of 1: carbamoyl-phosphate synthase (glutamine-hydrolyzing) (EC 6.3.5.5). Genes: carA (EOW65_03280, A0A443LRT5)
  hydrogencarbonate + L-glutamine + 2 ATP + H2O = carbamoyl phosphate + L-glutamate + 2 ADP + phosphate + 2 H(+) [RHEA:18633]
  L-glutamine + H2O = L-glutamate + NH4(+) [RHEA:15889]
Step 1 of 1: carbamoyl-phosphate synthase (glutamine-hydrolyzing) (EC 6.3.5.5); carbamoyl-phosphate synthase (ammonia) (EC 6.3.4.16). Genes: carB (EOW65_14355, A0A443LAY4)
  hydrogencarbonate + L-glutamine + 2 ATP + H2O = carbamoyl phosphate + L-glutamate + 2 ADP + phosphate + 2 H(+) [RHEA:18633]
  hydrogencarbonate + NH4(+) + 2 ATP = carbamoyl phosphate + 2 ADP + phosphate + 2 H(+) [RHEA:18029]

Sub-pathway: L-arginine from L-ornithine and carbamoyl phosphate
Step 2 of 3: argininosuccinate synthase (EC 6.3.4.5). Genes: argG (EOW65_09825, A0A443LHX0)
  L-citrulline + L-aspartate + ATP = 2-(N(omega)-L-arginino)succinate + AMP + diphosphate + H(+) [RHEA:10932]
Step 3 of 3: argininosuccinate lyase (EC 4.3.2.1). Genes: argH (EOW65_05440, A0A443LPA0)
  2-(N(omega)-L-arginino)succinate = fumarate + L-arginine [RHEA:24020]

Pathway: L-arginine biosynthesis (amino-acid biosynthesis) in Paenirhodobacter ferrireducens.
